Pectin degradation in Paenibacillus ferrarius

Class: Glycan metabolism. Proteins placed by automatic annotation (unreviewed entries).

Sub-pathway: 2-dehydro-3-deoxy-D-gluconate from pectin
Step 4 of 5: 5-dehydro-4-deoxy-D-glucuronate isomerase (EC 5.3.1.17). Genes: kduI (BC351_23020, A0A1V4HNJ3)
  5-dehydro-4-deoxy-D-glucuronate = 3-deoxy-D-glycero-2,5-hexodiulosonate [RHEA:23896]
